Organism: Sphingobacterium athyrii. Proteins placed by automatic annotation (unreviewed entries).

Sub-pathway: FMN from riboflavin (ATP route)
Step 1 of 1: riboflavin kinase (EC 2.7.1.26); FAD synthase (EC 2.7.7.2). Genes: DCO56_02915 (A0A363NZ39)
  riboflavin + ATP = FMN + ADP + H(+) [RHEA:14357]
  FMN + ATP + H(+) = FAD + diphosphate [RHEA:17237]

Pathway: FMN biosynthesis (cofactor biosynthesis) in Sphingobacterium athyrii.
